Carbohydrate-active enzymes of one genome, by CAZy family (locus or protein name [GenBank protein]).
Glycoside Hydrolases (GH) in 5 proteins; GlycosylTransferases (GT) in 35 proteins; Carbohydrate Esterases (CE) in 2 proteins; Carbohydrate-Binding Modules (CBM) in 2 proteins

GH3 (1): K6T47_07010 [QZO98739.1]
GH25 (1): K6T47_04010 [QZO98541.1]
GH73+CBM50+CBM50 (1): K6T47_08390 [QZO97508.1]
GH97 (1): K6T47_00115 [QZO97812.1]
GH171 (1): K6T47_07710 [QZO98745.1]
GT2 (14): K6T47_05830 [QZO97036.1]; K6T47_06940 [QZO97246.1]; K6T47_03735 [QZO98486.1]; K6T47_00970 [QZO97968.1]; K6T47_03405 [QZO98422.1]; K6T47_06915 [QZO97241.1]; K6T47_10060 [QZO98833.1]; K6T47_00925 [QZO97959.1]; K6T47_00690 [QZO97915.1]; K6T47_01440 [QZO98055.1]; K6T47_04330 [QZO98597.1]; K6T47_06950 [QZO97248.1]; K6T47_04895 [QZO96866.1]; K6T47_01645 [QZO98095.1]
GT4 (10): K6T47_00475 [QZO97873.1]; K6T47_03720 [QZO98483.1]; K6T47_04315 [QZO98594.1]; K6T47_07015 (BshA) [QZO97260.1]; K6T47_03715 [QZO98482.1]; K6T47_03705 [QZO98480.1]; K6T47_05120 [QZO96907.1]; K6T47_10090 (fragment) [QZO98839.1]; K6T47_00700 [QZO97917.1]; K6T47_04335 [QZO98598.1]
GT5 (1): K6T47_07995 (fragment) [QZO97434.1]
GT19 (1): K6T47_03625 (LpxB) [QZO98465.1]
GT28 (1): K6T47_05360 (MurG) [QZO96951.1]
GT30 (1): K6T47_06515 [QZO97164.1]
GT32 (1): K6T47_06930 [QZO97244.1]
GT51 (2): K6T47_00160 (MtgA) [QZO97819.1]; K6T47_10010 [QZO98824.1]
GT119 (2): K6T47_06490 (RodA) [QZO97159.1]; K6T47_05365 [QZO96952.1]
GT122 (1): K6T47_05800 [QZO97030.1]
GTnc (1): K6T47_08655 [QZO97558.1]
CE11 (1): K6T47_03050 [QZO98353.1]
CE14 (1): K6T47_04850 (Bshb1) [QZO98695.1]
CBM50+CBM50+CBM50 (1): K6T47_06260 [QZO97114.1]

This is Riemerella anatipestifer 20200501E2-1.